Chromatin organisation > post-translational histone modification > histone arginine methylation > histone methylase (PRMT1)
Digitaria exilis, MapMan bin assignment (PLAZA 5.0)

Identifier: 12.3.4.1
Parent bin: Chromatin organisation > post-translational histone modification > histone arginine methylation

Genes assigned to this bin (2):
- Dexi2A01G0015750
- Dexi2B01G0014760
